MapMan bin: RNA processing > pre-mRNA splicing > U12-type-intron-specific minor spliceosome > U11/U12 small nuclear ribonucleoprotein particle (snRNP)
Species: Lupinus albus
Database: MapMan bin assignment (PLAZA 5.0)
Identifier: 16.2.4.2
Parent bin: RNA processing > pre-mRNA splicing > U12-type-intron-specific minor spliceosome
Child terms with annotated genes: RNA processing > pre-mRNA splicing > U12-type-intron-specific minor spliceosome > U11/U12 small nuclear ribonucleoprotein particle (snRNP) > protein factor (U11/U12-20K) (1); RNA processing > pre-mRNA splicing > U12-type-intron-specific minor spliceosome > U11/U12 small nuclear ribonucleoprotein particle (snRNP) > protein factor (U11/U12-25K) (1); RNA processing > pre-mRNA splicing > U12-type-intron-specific minor spliceosome > U11/U12 small nuclear ribonucleoprotein particle (snRNP) > RNA chaperone (U11/U12-31K) (1); RNA processing > pre-mRNA splicing > U12-type-intron-specific minor spliceosome > U11/U12 small nuclear ribonucleoprotein particle (snRNP) > protein factor (U11/U12-65K) (1)

RNA processing > pre-mRNA splicing > U12-type-intron-specific minor spliceosome > U11/U12 small nuclear ribonucleoprotein particle (snRNP) > protein factor (U11/U12-20K) (1):
Lalb_Chr02g0147641

RNA processing > pre-mRNA splicing > U12-type-intron-specific minor spliceosome > U11/U12 small nuclear ribonucleoprotein particle (snRNP) > protein factor (U11/U12-25K) (1):
Lalb_Chr19g0139341

RNA processing > pre-mRNA splicing > U12-type-intron-specific minor spliceosome > U11/U12 small nuclear ribonucleoprotein particle (snRNP) > RNA chaperone (U11/U12-31K) (1):
Lalb_Chr18g0048181

RNA processing > pre-mRNA splicing > U12-type-intron-specific minor spliceosome > U11/U12 small nuclear ribonucleoprotein particle (snRNP) > protein factor (U11/U12-65K) (1):
- Lalb_Chr14g0364381
